Pentose phosphate pathway in Dendrothele bispora CBS 962.96

Class: Carbohydrate degradation. Proteins placed by automatic annotation (unreviewed entries).

Sub-pathway: D-ribose 5-phosphate from D-ribulose 5-phosphate (non-oxidative stage)
Step 1 of 1: ribose-5-phosphate isomerase (EC 5.3.1.6). Genes: K435DRAFT_781266 (A0A4S8LM84)
  aldehydo-D-ribose 5-phosphate = D-ribulose 5-phosphate [RHEA:14657]

Sub-pathway: D-glyceraldehyde 3-phosphate and beta-D-fructose 6-phosphate from D-ribose 5-phosphate and D-xylulose 5-phosphate (non-oxidative stage)
Step 2 of 3: transaldolase (EC 2.2.1.2). Genes: K435DRAFT_837479 (A0A4S8MC75), K435DRAFT_750150 (A0A4S8MG45), K435DRAFT_817013 (A0A4S8MPA6), K435DRAFT_739799 (A0A4V4HAI2)
  D-sedoheptulose 7-phosphate + D-glyceraldehyde 3-phosphate = D-erythrose 4-phosphate + beta-D-fructose 6-phosphate [RHEA:17053]

Sub-pathway: D-ribulose 5-phosphate from D-glucose 6-phosphate (oxidative stage)
Step 1 of 3: glucose-6-phosphate dehydrogenase (NADP(+)) (EC 1.1.1.49); glucose-6-phosphate dehydrogenase [NAD(P)(+)] (EC 1.1.1.363). Genes: K435DRAFT_772016 (A0A4S8MZ04)
  D-glucose 6-phosphate + NADP(+) = 6-phospho-D-glucono-1,5-lactone + NADPH + H(+) [RHEA:15841]
Step 2 of 3: 6-phosphogluconolactonase (EC 3.1.1.31). Genes: K435DRAFT_667549 (A0A4S8LZE9)
  6-phospho-D-glucono-1,5-lactone + H2O = 6-phospho-D-gluconate + H(+) [RHEA:12556]
Step 3 of 3: phosphogluconate dehydrogenase (NADP(+)-dependent, decarboxylating) (EC 1.1.1.44). Genes: K435DRAFT_758951 (A0A4S8LQC4), K435DRAFT_829241 (A0A4S8LYU1)
  6-phospho-D-gluconate + NADP(+) = D-ribulose 5-phosphate + CO2 + NADPH [RHEA:10116]

Sub-pathway: D-xylulose 5-phosphate from D-ribulose 5-phosphate (non-oxidative stage)
Step 1 of 1: ribulose-phosphate 3-epimerase (EC 5.1.3.1). Genes: K435DRAFT_825481 (A0A4V4HIS2)
  D-ribulose 5-phosphate = D-xylulose 5-phosphate [RHEA:13677]

Not placed at a step:
Other members. Genes: K435DRAFT_974407 (A0A4S8KLX8), K435DRAFT_684782 (A0A4S8L4K5), K435DRAFT_848535 (A0A4S8MV92)
